AA40G00238 targets
Aethionema arabicum, PlantRegMap

Method: promoter scan with the factor's binding motif, no further support

Genes with the motif in their promoter (103):
AA102G00273, AA102G00274, AA10G00061, AA10G00246, AA125G00007, AA135G00006, AA18G00241, AA18G00242, AA198G00022, AA202G00002, AA217G00005, AA21G00212, AA21G00505, AA21G00506, AA21G00507, AA21G00508, AA23G00057, AA26G00326, AA26G00523, AA27G00166, AA27G00167, AA27G00170, AA27G00171, AA2G00176, AA302G00003,
AA318G00005, AA31G00025, AA31G00037, AA31G00216, AA31G00648, AA31G00720, AA31G00862, AA326G00004, AA32G00254, AA32G00255, AA32G00459, AA33G00086, AA347G00006, AA37G00136, AA37G00173, AA38G00094, AA395G00001, AA39G00098, AA39G00147, AA39G00416, AA39G00631, AA39G00735, AA3G00019, AA3G00066, AA3G00073,
AA3G00085, AA40G00384, AA40G00632, AA435G00001, AA439G00003, AA44G00002, AA44G00006, AA44G00039, AA44G00362, AA44G00363, AA44G00377, AA46G00136, AA4G00002, AA4G00043, AA4G00253, AA53G00442, AA53G00468, AA53G00469, AA53G00652, AA53G00770, AA53G01294, AA54G00140, AA54G00141, AA54G00151, AA55G00036,
AA57G00260, AA57G00500, AA57G00516, AA5G00028, AA60G00208, AA61G00528, AA62G00048, AA62G00061, AA63G00006, AA65G00007, AA65G00043, AA65G00223, AA685G00001, AA6G00173, AA816G00001, AA81G00012, AA87G00072, AA87G00087, AA88G00015, AA89G00040, AA8G00082, AA90G00021, AA91G00009, AA93G00117, AA94G00010,
AA94G00011, AA96G00047, AA99G00005
